A KEGG organism pathway
Organism: Mariniflexile rhizosphaerae (Prokaryotes > Bacteria > Bacteroidota > Mariniflexile)
The steps and any description are KEGG's general ones. This genome's genes are matched to them by orthology.

Reactions
* D-Glucose 1-phosphate => dTDP-glucose. dTTP + D-Glucose 1-phosphate <=> Diphosphate + dTDP-glucose (R02328, EC 2.7.7.24). Catalysed by glucose-1-phosphate thymidylyltransferase: CJ739_1459, CJ739_1502.
* dTDP-glucose => dTDP-4-oxo-6-deoxy-D-glucose. dTDP-glucose <=> dTDP-4-oxo-6-deoxy-D-glucose + H2O (R06513, EC 4.2.1.46). Catalysed by dTDP-glucose 4,6-dehydratase: CJ739_1487, CJ739_1504.

Compounds on the reference map, across all species
D-Glucose 1-phosphate; dTDP-glucose; dTDP-4-amino-4,6-dideoxy-D-glucose; Acarbose; dTDP-4-oxo-6-deoxy-D-glucose; Validamycin A; 2-epi-5-epi-Valiolone; 2-epi-5-epi-Valiolone 7-phosphate; 5-epi-Valiolone 7-phosphate; 5-epi-Valiolone; 2-Keto-5-epi-valiolone; Valienone; Valienone 7-phosphate; Salbostatin; Cetoniacytone A; Validoxylamine A; alpha-D-Sedoheptulopyranose 7-phosphate; Acarbose 7IV-phosphate; 5-epi-Valiolol 7-phosphate; 1-epi-Valienol 7-phosphate; 1,7-Diphospho-1-epi-valienol; NDP-1-epi-valienol 7-phosphate; dTDP-acarviose-7-phosphate; 1-epi-Valienol 1-phosphate; NDP-1-epi-valienol; Salbostatin 6'-phosphate; Validamine 7-phosphate; Validone 7-phosphate; Validoxylamine A 7'-phosphate; 2-Amino-5-epi-valiolone; 2-Aminovalienone; Cetoniacytone B; Validamycin B; Valienol 1-phosphate; GDP-valienol; Valienol 7-phosphate

The pathway described above: Acarbose and validamycin biosynthesis - Mariniflexile rhizosphaerae
KEGG pathway marf00525
Class: Metabolism > Biosynthesis of other secondary metabolites

Related pathways
* Pentose phosphate pathway; Amino sugar and nucleotide sugar metabolism
